One subsystem of AGORA2 Paeniclostridium sordellii SSCC32135, a genome-scale metabolic model of Paeniclostridium sordellii SSCC32135, version 2.01: 7 reactions and 10 genes.
Reactions are grouped by the subsystem they have in other AGORA2 strains.

1. thiazole phosphate synthesis
   ATP + L-cysteine + 1-deoxy-D-xylulose 5-phosphate + L-tyrosine → 4-Hydroxy-benzyl alcohol + 4-Methyl-5-(2-phosphoethyl)-thiazole + L-alanine + AMP + CO2 + H2O + H+ + Diphosphate  (cytoplasm)
   Genes: unknown gene and (Paeniclostridium_sordellii_SSCC32135__.RAST.CDS.288 or Paeniclostridium_sordellii_SSCC32135__.RAST.CDS.3071 or Paeniclostridium_sordellii_SSCC32135__.RAST.CDS.3288 or Paeniclostridium_sordellii_SSCC32135__.RAST.CDS.2823 or Paeniclostridium_sordellii_SSCC32135__.RAST.CDS.1169) and unknown genes

2. thiamine-phosphate diphosphorylase, EC 2.5.1.3
   2-Methyl-4-amino-5-hydroxymethylpyrimidine diphosphate + 4-Methyl-5-(2-phosphoethyl)-thiazole + H+ → Diphosphate + Thiamin monophosphate  (cytoplasm)
   Genes: Paeniclostridium_sordellii_SSCC32135__.RAST.CDS.517

3. Thiamin Pyrophosphokinase (Ec 2.7.6.2)
   ATP + Thiamin → AMP + H+ + Thiamine diphosphate  (cytoplasm)
   Genes: Paeniclostridium_sordellii_SSCC32135__.RAST.CDS.1659

4. thiaminase, EC 3.5.99.2
   H2O + Thiamin → 4-Amino-5-hydroxymethyl-2-methylpyrimidine + 4-Methyl-5-(2-hydroxyethyl)-thiazole + H+  (cytoplasm)
   Genes: Paeniclostridium_sordellii_SSCC32135__.RAST.CDS.515

5. hydroxymethylpyrimidine kinase (ATP), EC 2.7.1.49
   4-Amino-5-hydroxymethyl-2-methylpyrimidine + ATP → 4-Amino-2-methyl-5-phosphomethylpyrimidine + ADP + H+  (cytoplasm)
   Genes: Paeniclostridium_sordellii_SSCC32135__.RAST.CDS.513

6. phosphomethylpyrimidine kinase, EC 2.7.4.7
   4-Amino-2-methyl-5-phosphomethylpyrimidine + ATP → 2-Methyl-4-amino-5-hydroxymethylpyrimidine diphosphate + ADP  (cytoplasm)
   Genes: Paeniclostridium_sordellii_SSCC32135__.RAST.CDS.513

7. hydroxyethylthiazole kinase, EC 2.7.1.50
   4-Methyl-5-(2-hydroxyethyl)-thiazole + ATP → 4-Methyl-5-(2-phosphoethyl)-thiazole + ADP + H+  (cytoplasm)
   Genes: Paeniclostridium_sordellii_SSCC32135__.RAST.CDS.514

Subsystem: Thiamine metabolism